Exopolysaccharide biosynthesis - Microbacter sp. GSS18
KEGG pathway mica00543
Organism: Microbacter sp. GSS18 (Prokaryotes > Bacteria > Bacteroidota > Microbacter)
The steps and any description are KEGG's general ones. This genome's genes are matched to them by orthology.
Class: Metabolism > Glycan biosynthesis and metabolism

Genes
  P0L94_10375: glycosyltransferase [K03208]
  P0L94_10370: hypothetical protein [K03818; EC 2.3.1.-]
  P0L94_07740: MraY family glycosyltransferase [K02851; EC 2.7.8.33, 2.7.8.35]
  cysE (P0L94_07765): serine O-acetyltransferase [K00640; EC 2.3.1.30]
